Organism: Cicer arietinum
Source: PlantRegMap
Method: promoter motif matches that lie in conserved elements or pass the FunTFBS conservation filter

Targets with a functional binding site (FunTFBS) (15):
LOC101500013, LOC101503385, LOC101507996, LOC101500065, LOC101506952, LOC101500383, LOC101490999, LOC101514278, LOC101508886, LOC101508378, LOC101513836, LOC101497907, LOC101513092, LOC101508875, LOC101511345

Targets with a motif in a conserved element (64):
LOC101489911 LOC101490155 LOC101490936 LOC101491632 LOC101492449 LOC101493908 LOC101494006 LOC101494047 LOC101494112 LOC101494802 LOC101494856 LOC101495374 LOC101495560 LOC101495971 LOC101498386 LOC101498534 LOC101498985 LOC101498988 LOC101499097 LOC101500076 LOC101500079 LOC101500093 LOC101500127 LOC101501945 LOC101502231
LOC101505436 LOC101505438 LOC101505929 LOC101505937 LOC101506083 LOC101506150 LOC101506594 LOC101507948 LOC101508027 LOC101508045 LOC101508372 LOC101510353 LOC101510953 LOC101511065 LOC101511155 LOC101512101 LOC101512319 LOC101513106 LOC101513509 LOC101513952 LOC101514298 LOC101514390 LOC101515097 LOC101515249 LOC105851143
LOC105851669 LOC105852189 LOC105852401 LOC105852471 LOC105852661 LOC105852699 LOC105853009 psbF psbJ psbL trnA-UGC TRNAE-UUC TRNAG-GCC trnI-GAU

Regulon: LOC101513905 targets
Product: MADS-box protein SVP-like
